MapMan bin: Photosynthesis > photophosphorylation > cytochrome b6/f complex > assembly > CCB cytochrome b6 maturation system (system IV) > assembly factor (CCB4)
Species: Acer truncatum
Database: MapMan bin assignment (PLAZA 5.0)
Identifier: 1.1.2.9.1.4
Parent bin: Photosynthesis > photophosphorylation > cytochrome b6/f complex > assembly > CCB cytochrome b6 maturation system (system IV)

Genes assigned to this bin (1):
- Atru.chr11.1922
